superpathway of adenosine nucleotides de novo biosynthesis I

Organism: Eucalyptus grandis
Source: EgrandisCyc enzyme list, placed on PMN pathways by enzyme name (computationally predicted pathway/genome database)

Identifier: PWY-7229
Pathway class: Purine Nucleotide De Novo Biosynthesis
Sub-pathways: adenosine ribonucleotides de novo biosynthesis
Linked pathways: L-aspartate -> L-aspartate biosynthesis; IMP -> Inosine-5'-phosphate Biosynthesis
Evidence in the reference record: computational

Summary (from the reference record of this pathway):
The first purine nucleotide that is synthesized de novo is IMP (IMP). IMP is converted to adenylo-succinate by the enzyme adenylosuccinate synthetase, and the latter is converted to the first adenosine nucleotide, AMP (AMP), by the action of adenylosuccinate lyase. AMP is phosphorylated to ADP and subsequently to ATP. While the first phosphorylation is catalyzed by the dedicated enzyme adenylate kinase, reactions that convert ADP to ATP are numerous and found in multiple pathways, including fueling pathways such as anaerobic respiration, TCA-aerobic respiration, fermentation, and glycolysis. However, a major source for this conversion is the ATP synthase complex, which is membrane bound and utilizes the proton gradient across membranes to phosphorylate ADP. This is the reaction depicted in this pathway. ADP can also be converted to the deoxy form dADP (dADP) by the enzyme nucleoside diphosphate reductase. Once formed, dADP can be phosphorylated into the DNA building block dATP by the broad substrate range enzyme nucleoside diphosphate kinase. In bacterial systems genetic studies indicate that the majority of de novo purine biosynthetic genes are unlinked but may act as a single unit of regulation controlled by the `purR' repressor protein [PMID 2404765].

Reaction steps:
[adenosine ribonucleotides de novo biosynthesis]
1. L-aspartate + IMP + GTP => adenylosuccinate + phosphate + GDP + 2 H+ (EC 6.3.4.4; ADENYLOSUCCINATE-SYNTHASE-RXN)
   enzyme: adenylosuccinate synthetase, encoded by Eucgr.A02394, Eucgr.D01341
2. adenylosuccinate => AMP + fumarate (EC 4.3.2.2; AMPSYN-RXN)
   enzyme: adenylosuccinate lyase, encoded by Eucgr.G03026
3. ATP + AMP <=> 2 ADP (EC 2.7.4.3; ADENYL-KIN-RXN)
   enzyme: adenylate kinase, encoded by Eucgr.G02788, Eucgr.F02985, Eucgr.B00131, Eucgr.J00952, Eucgr.J02317, Eucgr.L02910, Eucgr.K03197, Eucgr.C00416, Eucgr.K02740
[adenosine deoxyribonucleotides de novo biosynthesis I]
4. ADP + a reduced thioredoxin => dADP + an oxidized thioredoxin + H2O (EC 1.17.4.1; ADPREDUCT-RXN)
5. ATP + dADP => ADP + dATP (EC 2.7.4.6; DADPKIN-RXN)
   no enzyme is linked to this step in the database

Genes (12): Eucgr.A02394, Eucgr.D01341, Eucgr.G03026, Eucgr.G02788, Eucgr.F02985, Eucgr.B00131, Eucgr.J00952, Eucgr.J02317, Eucgr.L02910, Eucgr.K03197, Eucgr.C00416, Eucgr.K02740
